Organism: Manihot esculenta
Source: CassavaCyc table of unknown date (computationally predicted pathway/genome database)

Reactions in order:
1. coenzyme A + a [pyruvate dehydrogenase E2 protein] N6-S-acetyldihydrolipoyl-L-lysine => acetyl-CoA + a [pyruvate dehydrogenase E2 protein] N6-dihydrolipoyl-L-lysine (EC 2.3.1.12)
   enzyme: lipoate acetyltransferase, encoded by Manes.02G190800, Manes.04G141800, Manes.08G151500, Manes.08G151600, Manes.09G056200, Manes.10G054100, Manes.11G023600, Manes.14G100900, Manes.18G100100
   follows step 3
2. a [pyruvate dehydrogenase E2 protein] N6-dihydrolipoyl-L-lysine + NAD+ => a [pyruvate dehydrogenase E2 protein] N6-lipoyl-L-lysine + NADH + H+ (EC 1.8.1.4)
   enzyme: dihydrolipoyl dehydrogenase, encoded by Manes.15G005700, Manes.03G209100, Manes.03G202500
3. pyruvate + a [pyruvate dehydrogenase E2 protein] N6-lipoyl-L-lysine + H+ => a [pyruvate dehydrogenase E2 protein] N6-S-acetyldihydrolipoyl-L-lysine + CO2 (EC 1.2.4.1)
   enzyme: pyruvate:[dihydrolipoyllysine-residue acetyltransferase]-lipoyllysine 2-oxidoreductase, encoded by Manes.17G071300, Manes.15G122600, Manes.09G185400, Manes.08G103800, Manes.05G093200, Manes.05G016500, Manes.01G239900, Manes.01G194500

Genes (20): Manes.02G190800, Manes.04G141800, Manes.08G151500, Manes.08G151600, Manes.09G056200, Manes.10G054100, Manes.11G023600, Manes.14G100900, Manes.18G100100, Manes.15G005700, Manes.03G209100, Manes.03G202500, Manes.17G071300, Manes.15G122600, Manes.09G185400, Manes.08G103800, Manes.05G093200, Manes.05G016500, Manes.01G239900, Manes.01G194500

The pathway described above is: pyruvate decarboxylation to acetyl CoA

Identifier: PYRUVDEHYD-PWY
Synonyms: pyruvate dehydrogenase complex; acetyl-CoA biosynthesis I (pyruvate dehydrogenase complex); pyruvic acid decarboxylation to acetyl CoA; pyruvate dehydrogenase system
Pathway class: Acetyl-CoA Biosynthesis; Carboxylic Acid Degradation
Part of: superpathway of acetyl-CoA biosynthesis; superpathway of cytosolic glycolysis (plants), pyruvate dehydrogenase and TCA cycle
Linked pathways: pyruvate -> Glycolysis; acetyl-CoA -> TCA cycle
Evidence in the reference record: experimental

Summary (from the reference record of this pathway):
General Information: 2-Oxo acid dehydrogenase complexes convert 2-oxo acids to the corresponding acyl-CoA derivatives in an irreversible reaction. Five members of this family are known at present, including the pyruvate dehydrogenase complex, the 2-oxoglutarate dehydrogenase complex, the branched-chain α-keto acid dehydrogenase complex, the glycine dehydrogenase complex, and the acetoin dehydrogenase complex. The 2-oxo acid dehydrogenase complexes share a common structure. They consist of three main components, namely a 2-oxo acid dehydrogenase (E1), a dihydrolipoamide acyltransferase (E2), and dihydrolipoamide dehydrogenase (E3). Plants have two forms of pyruvate dehydrogenase complex, one in the plastid and the other in the mitochondrion. The two complexes have distinct physiological roles. The plastid pyruvate dehydrogenase complex provides the main acetyl-CoA source for de novo fatty acid biosynthesis (fatty acid biosynthesis initiation I). The mitochondrial complex provides acetyl-CoA for the TCA cycle II (plants and fungi) cycle and NADH for oxidative phosphorylation. Both complexes are feedback inhibited by acetyl-CoA and NADH. However the two complexes differ in other aspects of enzyme characteristics. The mitochondrial complex but not the plastid one is regulated by phosphorylation. The plastid complex requires higher Mg2+ concentration and more alkaline pH for maximal enzyme activity [PMID 12631264].
